Pathway: Phenazine biosynthesis - Streptomyces ficellus
KEGG pathway sfic00405
Organism: Streptomyces ficellus (Prokaryotes > Bacteria > Actinomycetota > Streptomyces)
The steps and any description are KEGG's general ones. This genome's genes are matched to them by orthology.
Class: Metabolism > Biosynthesis of other secondary metabolites

## Reactions
  Chorismate => 2-Amino-2-deoxyisochorismate. 2-Amino-2-deoxyisochorismate + L-Glutamate <=> Chorismate + L-Glutamine (R08956, EC 2.6.1.86). Catalysed by 2-amino-4-deoxychorismate synthase: EIZ62_24520.
  5-Methylphenazine-1-carboxylate => Pyocyanine. 5-Methylphenazine-1-carboxylate + NADH + Oxygen <=> Pyocyanine + NAD+ + CO2 + H2O (R11346, EC 1.14.13.218). Catalysed by 5-methylphenazine-1-carboxylate 1-monooxygenase: EIZ62_09255.
  Chorismate => Anthranilate. Chorismate + L-Glutamine <=> Anthranilate + Pyruvate + L-Glutamate (R00986, EC 4.1.3.27). Catalysed by anthranilate synthase component I: EIZ62_24900.
  Phenazine-1-carboxylate => 1-Hydroxyphenazine. Phenazine-1-carboxylate + NADH + Oxygen + H+ <=> 1-Hydroxyphenazine + NAD+ + CO2 + H2O (R11578, EC 1.14.13.218). Catalysed by 5-methylphenazine-1-carboxylate 1-monooxygenase: EIZ62_09255.
